One subsystem of 1965230.3 (emmamglass/ProbioticsAndWomensHealth), a genome-scale metabolic model of Saezia sanguinis: 15 reactions and 16 genes.
The model file names no subsystems; reactions are grouped by the subsystem or pathway that their identifiers have in BiGG, VMH, KEGG or MetaCyc, so a group may be only a fragment of its pathway.
The model names genes by KEGG entries, such as nde:NIDE1059. These are probably homologs, not this organism's own genes.

1. RXN-6321, EC 2.1.2.10
   5-Formyltetrahydrofolate + H+ → H2O + 5-10-Methenyltetrahydrofolate  (cytosol)
   Genes: nde:NIDE1059 or aaa:Acav_2117

2. N2-Formyl-N1-(5-phospho-D-ribosyl)glycinamide formyltransferase, EC 2.1.2.2
   Tetrahydrofolate + N-Formyl-GAR + 2 H+ ⇌ 5-10-Methenyltetrahydrofolate + GAR + H2O  (cytosol)
   Genes: otk:C6570_05210 or masy:DPH57_25975

3. Methenyltetrahydrofolate Cyclohydrolase, EC 3.5.4.9
   H+ + 10-Formyltetrahydrofolate ⇌ H2O + 5-10-Methenyltetrahydrofolate  (cytosol)
   Genes: miu:ABE85_00095

4. Methylenetetrahydrofolate Dehydrogenase (Nadp+), EC 1.5.1.5
   NADPH + 5-10-Methenyltetrahydrofolate ⇌ NADP + 5-10-Methylenetetrahydrofolate  (cytosol)
   Genes: miu:ABE85_00095

5. 5-Methyltetrahydrofolate:Nad+ Oxidoreductase, EC 1.5.1.20
   NADH + H+ + 5-10-Methylenetetrahydrofolate ⇌ 5-Methyltetrahydrofolate + NAD  (cytosol)
   Genes: bbar:RHAL1_02630 or stm:STM4105

6. 5,10-methylenetetrahydrofolate reductase (FADH)-(NADP), EC 1.5.1.20
   NADPH + H+ + 5-10-Methylenetetrahydrofolate ⇌ NADP + 5-Methyltetrahydrofolate  (cytosol)
   Genes: bbar:RHAL1_02630 or stm:STM4105

7. 5-Formyltetrahydrofolate Cyclo-Ligase, EC 6.3.3.2
   ATP + 5-Formyltetrahydrofolate → ADP + Phosphate + 5-10-Methenyltetrahydrofolate  (cytosol)
   Genes: lpil:LIP_0154 or ajs:Ajs_0508

8. 5,6,7,8-Tetrahydrofolate:Nadp+ Oxidoreductase, EC 1.5.1.3
   Folate + 2 NADPH + 2 H+ ⇌ 2 NADP + Tetrahydrofolate  (cytosol)
   Genes: dih:G7047_02985 or this:HZT40_08735

9. 5,6,7,8-tetrahydrofolate:NADP+ oxidoreductase, EC 1.5.1.3
   NADP + Tetrahydrofolate ⇌ NADPH + H+ + Dihydrofolate  (cytosol)
   Genes: dih:G7047_02985 or this:HZT40_08735

10. Dihydrofolate:NAD+ oxidoreductase, EC 1.5.1.3
   NAD + Dihydrofolate ⇌ NADH + H+ + Folate  (cytosol)
   Genes: dih:G7047_02985 or this:HZT40_08735

11. 5,6,7,8-Tetrahydrofolate:NAD+ oxidoreductase, EC 1.5.1.3
   2 NAD + Tetrahydrofolate ⇌ 2 NADH + 2 H+ + Folate  (cytosol)
   Genes: dih:G7047_02985 or this:HZT40_08735

12. Dihydrofolate:NADP+ oxidoreductase, EC 1.5.1.3
   NADP + Dihydrofolate ⇌ NADPH + H+ + Folate  (cytosol)
   Genes: dih:G7047_02985 or this:HZT40_08735

13. 5,6,7,8-Tetrahydrofolate:NAD+ oxidoreductase, EC 1.5.1.3
   NADH + H+ + Dihydrofolate ⇌ NAD + Tetrahydrofolate  (cytosol)
   Genes: dih:G7047_02985 or this:HZT40_08735

14. 10-Formyltetrahydrofolate:L-methionyl-tRNA N-formyltransferase, EC 2.1.2.9
   L-Methionyl-tRNA + 10-Formyltetrahydrofolate ⇌ N-Formylmethionyl-tRNA + H+ + Tetrahydrofolate  (cytosol)
   Genes: tmr:Tmar_0918 or aaa:Acav_4629 or eat:EAT1b_2867 or pch:EY04_22795

15. Formate--Tetrahydrofolate Ligase, EC 6.3.4.3
   ATP + Formate + Tetrahydrofolate ⇌ ADP + Phosphate + 10-Formyltetrahydrofolate  (cytosol)
   Genes: asac:ATHSA_0965

Genes: otk:C6570_05210, masy:DPH57_25975, nde:NIDE1059, aaa:Acav_2117, bbar:RHAL1_02630, stm:STM4105, lpil:LIP_0154, ajs:Ajs_0508, dih:G7047_02985, this:HZT40_08735, tmr:Tmar_0918, aaa:Acav_4629, eat:EAT1b_2867, pch:EY04_22795, asac:ATHSA_0965, miu:ABE85_00095

Subsystem: One carbon pool by folate